Pathway: Protein export - Parasphingorhabdus cellanae
KEGG pathway parj03060
Organism: Parasphingorhabdus cellanae (Prokaryotes > Bacteria > Alphaproteobacteria > Parasphingorhabdus)
Projected from a reference pathway through KEGG orthologs, so not all of it need apply to this organism.
Only part of this genome's gene assignments is listed here.
Class: Genetic Information Processing > Folding, sorting and degradation

Genes:
  ffs (J4G78_02130): signal recognition particle 4.5S RNA [K01983]
  secA (J4G78_00475): preprotein translocase subunit SecA [K03070; EC 7.4.2.8]
  secB (J4G78_10295): protein-export chaperone SecB [K03071]
  secD (J4G78_17035): protein translocase subunit SecD [K03072]
  secE (J4G78_12065): preprotein translocase subunit SecE [K03073]
  secF (J4G78_17040): protein translocase subunit SecF [K03074]
  secG (J4G78_00350): preprotein translocase subunit SecG [K03075]
  secY (J4G78_15920): preprotein translocase subunit SecY [K03076]
  lepB (J4G78_01370): signal peptidase I [K03100; EC 3.4.21.89]
  lepB (J4G78_13945): signal peptidase I [K03100; EC 3.4.21.89]
  lspA (J4G78_09600): signal peptidase II [K03101; EC 3.4.23.36]
  ffh (J4G78_01610): signal recognition particle protein [K03106; EC 3.6.5.4]
  ftsY (J4G78_01630): signal recognition particle-docking protein FtsY [K03110]
  J4G78_15260: twin-arginine translocase TatA/TatE family subunit [K03116]
  tatB (J4G78_15265): twin-arginine translocase subunit TatB [K03117]
  tatC (J4G78_15270): twin-arginine translocase subunit TatC [K03118]
  yajC (J4G78_17030): preprotein translocase subunit YajC [K03210]
  yidC (J4G78_10260): membrane protein insertase YidC [K03217]
